One subsystem of AGORA2 Pseudobutyrivibrio ruminis AD2017, a genome-scale metabolic model of Pseudobutyrivibrio ruminis AD2017, version 2.01: 8 reactions and 8 genes.
Reactions are grouped by the subsystem they have in other AGORA2 strains.

1. 2-Hydroxybutyrate:NAD+ Oxidoreductase, EC 1.1.1.27
   2-Hydroxybutyrate + NAD+ <=> 2-Oxobutanoate + H+ + NADH  (cytoplasm)
   Genes: g.208698.CDS.1720

2. 2-Oxobutanoate formate lyase, EC 2.3.1.54
   2-Oxobutanoate + CoA => Formate + Propanoyl-CoA  (cytoplasm)
   Genes: g.208698.CDS.177

3. Phosphate acetyltransferase, EC 2.3.1.8
   phosphate + Propanoyl-CoA => CoA + Propanoyl phosphate  (cytoplasm)
   Genes: g.208698.CDS.1513

4. Propionate kinase, EC 2.7.2.1
   ADP + Propanoyl phosphate <=> ATP + Propionate  (cytoplasm)
   Genes: g.208698.CDS.866

5. S 2 Methyl 3 oxopropanoyl CoA pyruvate carboxyltransferase
   (S)-methylmalonyl-CoA(5-) + Pyruvate <=> Oxaloacetate + Propanoyl-CoA  (cytoplasm)
   Genes: g.208698.CDS.509

6. Malonyl CoA pyruvate carboxytransferase
   Malonyl-CoA + Pyruvate <=> Acetyl-CoA + Oxaloacetate  (cytoplasm)
   Genes: g.208698.CDS.509

7. Acetoacetyl Coenzyme A:Acetate Coa-Transferase, EC 6.2.1.16
   Acetoacetate + ATP + CoA => Acetoacetyl-CoA + AMP + Diphosphate  (cytoplasm)
   Genes: unknown gene and (g.208698.CDS.622 or g.208698.CDS.1978)

8. 3-Oxopropanoate:NADP+ oxidoreductase (decarboxylating, CoA-acetylating)
   CoA + 3-oxopropanoate + NADP+ <=> H+ + Malonyl-CoA + NADPH  (cytoplasm)
   Genes: g.208698.CDS.914

Genes: g.208698.CDS.1720, g.208698.CDS.622, g.208698.CDS.1978, g.208698.CDS.509, g.208698.CDS.914, g.208698.CDS.177, g.208698.CDS.866, g.208698.CDS.1513

Subsystem: Propanoate metabolism